Beta-ketoadipate pathway in Marinobacter oulmenensis

Class: Aromatic compound metabolism. Proteins placed by automatic annotation (unreviewed entries).

Sub-pathway: acetyl-CoA and succinyl-CoA from 3-oxoadipate
Step 1 of 2: 3-oxoadipate CoA-transferase (EC 2.8.3.6). Genes: HNR38_002079 (A0A840UGU7), HNR38_002080 (A0A840UKF6), HNR38_002240 (A0A840UKX7)
  3-oxoadipate + succinyl-CoA = 3-oxoadipyl-CoA + succinate [RHEA:12048]
